# Lipid metabolism > fatty acid biosynthesis > plastidial fatty acid synthase (ptFAS) system > ketoacyl-ACP synthase (ptKAS) activities > ketoacyl-ACP synthase I

Organism: Oryza brachyantha
Source: MapMan bin assignment (PLAZA 5.0)

Genes assigned to this bin (2):
- LOC102706574 (3-oxoacyl-[acyl-carrier-protein] synthase I, chloroplastic-like)
- OB04G21200

Identifier: 5.1.4.2.1
Parent bin: Lipid metabolism > fatty acid biosynthesis > plastidial fatty acid synthase (ptFAS) system > ketoacyl-ACP synthase (ptKAS) activities
